Alanine and aspartate metabolism in Allobaculum stercoricanis DSM 13633
Subsystem of AGORA2 Allobaculum stercoricanis DSM 13633, a genome-scale metabolic model of Allobaculum stercoricanis DSM 13633, version 2.01. It holds 8 reactions and 11 genes.

1. Alanine Racemase (ALAR), EC 5.1.1.1
   L-alanine <-> D-alanine  (cytosol)
   Genes: ALLST_RS0108055 or alr [ALLST_RS0108060]

2. D-alanine--D-alanine ligase (EC 6.3.2.4) (ALAALA)
   2 D-alanine + ATP -> ADP + D-Alanyl-D-alanine + H+ + phosphate  (cytosol)

3. Argininosuccinate Lyase (ARGSL), EC 4.3.2.1
   N(omega)-(L-Arginino)succinate <-> L-arginine + Fumarate  (cytosol)
   Genes: argH [ALLST_RS0100240]

4. Argininosuccinate Synthase (ARGSS), EC 6.3.4.5
   L-aspartate + ATP + L-citrulline -> AMP + N(omega)-(L-Arginino)succinate + H+ + Diphosphate  (cytosol)
   Genes: ALLST_RS0100235

5. Asparagine Synthase (Glutamine-Hydrolysing) (ASNS1), EC 6.3.5.4
   L-aspartate + ATP + L-glutamine + H2O -> AMP + L-asparagine + L-glutamate + H+ + Diphosphate  (cytosol)
   Genes: asnB [ALLST_RS0101325]

6. L-Asparagine Amidohydrolase / Cyanoamino Acid Metabolism / Nitrogen Metabolism Ec:3.5.1.1 Ec:3.5.1.38 (r0127)
   L-asparagine + H2O -> L-aspartate + Ammonium  (cytosol)
   Genes: ALLST_RS0102030

7. asparagine synthetase (ASNS2), EC 6.3.1.1
   L-aspartate + ATP + Ammonium -> AMP + L-asparagine + H+ + Diphosphate  (cytosol)
   Genes: asnA [ALLST_RS0100955]

8. Aspartate Transaminase (ASPTA), EC 2.6.1.1
   2-Oxoglutarate + L-aspartate <-> L-glutamate + Oxaloacetate  (cytosol)
   Genes: ALLST_RS0105305 or ALLST_RS0107820 or ALLST_RS0106325 or ALLST_RS0100035

Genes: ALLST_RS0108055, alr, argH, ALLST_RS0100235, asnB, asnA, ALLST_RS0105305, ALLST_RS0107820, ALLST_RS0106325, ALLST_RS0100035, ALLST_RS0102030